Primary bile acid biosynthesis - Meriones unguiculatus (Mongolian gerbil)
KEGG pathway mun00120
Organism: Meriones unguiculatus (Mongolian gerbil) (Eukaryotes > Animals > Mammals > Rodents)
The steps and any description are KEGG's general ones. This genome's genes are matched to them by orthology.
Class: Metabolism > Lipid metabolism

Bile acids are steroid carboxylic acids derived from cholesterol in vertebrates. The primary bile acids, cholic acid and chenodeoxycholic acid, are synthesized in the liver and conjugated with taurine or glycine before secretion via bile into the intestine. The conversion from cholesterol to cholic and chenodeoxycholic acids involves four steps: 1) the initiation of synthesis by 7alpha-hydroxylation of sterol precursors, 2) further modifications to the ring structures, 3) side-chain oxidation and shortening (cleavage) by three carbons, and 4) conjugation of the bile acid with taurine or glycine.

beta-Oxidation, peroxisome, tri/dihydroxycholestanoyl-CoA => choloyl/chenodeoxycholoyl-CoA (module M00862, complete in this genome):
1) (25S)-3alpha,7alpha,12alpha-Trihydroxy-5beta-cholestan-26-oyl-CoA => (24E)-3alpha,7alpha,12alpha-Trihydroxy-5beta-cholest-24-enoyl-CoA. (25S)-3alpha,7alpha,12alpha-Trihydroxy-5beta-cholestan-26-oyl-CoA + Acceptor <=> (24E)-3alpha,7alpha,12alpha-Trihydroxy-5beta-cholest-24-enoyl-CoA + Reduced acceptor (R08735, EC 1.17.99.3). Catalysed by 3alpha,7alpha,12alpha-trihydroxy-5beta-cholestanoyl-CoA 24-hydroxylase: Acox2 (110554615).
2) (24E)-3alpha,7alpha,12alpha-Trihydroxy-5beta-cholest-24-enoyl-CoA => (24R,25R)-3alpha,7alpha,12alpha,24-Tetrahydroxy-5beta-cholestanoyl-CoA. (24R,25R)-3alpha,7alpha,12alpha,24-Tetrahydroxy-5beta-cholestanoyl-CoA <=> (24E)-3alpha,7alpha,12alpha-Trihydroxy-5beta-cholest-24-enoyl-CoA + H2O (R04813, EC 4.2.1.107). Catalysed by (3R)-3-hydroxyacyl-CoA dehydrogenase / 3a,7a,12a-trihydroxy-5b-cholest-24-enoyl-CoA hydratase / enoyl-CoA hydratase 2: Hsd17b4 (110539842).
3) (24R,25R)-3alpha,7alpha,12alpha,24-Tetrahydroxy-5beta-cholestanoyl-CoA => 3alpha,7alpha,12alpha-Trihydroxy-5beta-24-oxocholestanoyl-CoA. (24R,25R)-3alpha,7alpha,12alpha,24-Tetrahydroxy-5beta-cholestanoyl-CoA + NAD+ <=> 3alpha,7alpha,12alpha-Trihydroxy-5beta-24-oxocholestanoyl-CoA + NADH + H+ (R04812, EC 1.1.1.-). Catalysed by (3R)-3-hydroxyacyl-CoA dehydrogenase / 3a,7a,12a-trihydroxy-5b-cholest-24-enoyl-CoA hydratase / enoyl-CoA hydratase 2: Hsd17b4.
4) 3alpha,7alpha,12alpha-Trihydroxy-5beta-24-oxocholestanoyl-CoA => Choloyl-CoA. Propanoyl-CoA + Choloyl-CoA <=> CoA + 3alpha,7alpha,12alpha-Trihydroxy-5beta-24-oxocholestanoyl-CoA (R03719, EC 2.3.1.176). Catalysed by sterol carrier protein 2: Scp2 (110563883).
5) New starting compound: (25S)-3alpha,7alpha-Dihydroxy-5beta-cholestanoyl-CoA => (24E)-3alpha,7alpha-Dihydroxy-5beta-cholest-24-enoyl-CoA. (25S)-3alpha,7alpha-Dihydroxy-5beta-cholestanoyl-CoA + Acceptor <=> (24E)-3alpha,7alpha-Dihydroxy-5beta-cholest-24-enoyl-CoA + Reduced acceptor (R08740, EC 1.17.99.3). Catalysed by 3alpha,7alpha,12alpha-trihydroxy-5beta-cholestanoyl-CoA 24-hydroxylase: Acox2.
6) (24E)-3alpha,7alpha-Dihydroxy-5beta-cholest-24-enoyl-CoA => (24R,25R)-3alpha,7alpha,24-Trihydroxy-5beta-cholestanoyl-CoA. (24E)-3alpha,7alpha-Dihydroxy-5beta-cholest-24-enoyl-CoA + H2O <=> (24R,25R)-3alpha,7alpha,24-Trihydroxy-5beta-cholestanoyl-CoA (R04809, EC 4.2.1.107). Catalysed by (3R)-3-hydroxyacyl-CoA dehydrogenase / 3a,7a,12a-trihydroxy-5b-cholest-24-enoyl-CoA hydratase / enoyl-CoA hydratase 2: Hsd17b4.
7) (24R,25R)-3alpha,7alpha,24-Trihydroxy-5beta-cholestanoyl-CoA => 3alpha,7alpha-Dihydroxy-5beta-24-oxocholestanoyl-CoA. (24R,25R)-3alpha,7alpha,24-Trihydroxy-5beta-cholestanoyl-CoA + NAD+ <=> 3alpha,7alpha-Dihydroxy-5beta-24-oxocholestanoyl-CoA + NADH + H+ (R04810, EC 1.1.1.-). Catalysed by (3R)-3-hydroxyacyl-CoA dehydrogenase / 3a,7a,12a-trihydroxy-5b-cholest-24-enoyl-CoA hydratase / enoyl-CoA hydratase 2: Hsd17b4.
8) 3alpha,7alpha-Dihydroxy-5beta-24-oxocholestanoyl-CoA => Chenodeoxycholoyl-CoA. Propanoyl-CoA + Chenodeoxycholoyl-CoA <=> CoA + 3alpha,7alpha-Dihydroxy-5beta-24-oxocholestanoyl-CoA (R04811, EC 2.3.1.176). Catalysed by sterol carrier protein 2: Scp2.

Conjugated bile acid biosynthesis, cholate => taurocholate/glycocholate (module M00106, complete in this genome):
1) Cholic acid => Choloyl-CoA. ATP + Cholic acid + CoA <=> AMP + Diphosphate + Choloyl-CoA (R02794, EC 6.2.1.7). Catalysed by solute carrier family 27 (fatty acid transporter), member 5: Slc27a5 (110562939).
2) Choloyl-CoA => Taurocholate. Choloyl-CoA + Taurine <=> CoA + Taurocholate (R03720, EC 2.3.1.65). Catalysed by bile acid-CoA:amino acid N-acyltransferase: 110557337, 110557338.
3) From the product of step 1: Choloyl-CoA => Glycocholate. Choloyl-CoA + Glycine <=> CoA + Glycocholate (R03718, EC 2.3.1.65). Catalysed by bile acid-CoA:amino acid N-acyltransferase: 110557337, 110557338.

Bile acid biosynthesis, cholesterol => cholate/chenodeoxycholate (module M00104, partly present):
1) Cholesterol => 7alpha-Hydroxycholesterol. Cholesterol + Oxygen + [Reduced NADPH---hemoprotein reductase] <=> 7alpha-Hydroxycholesterol + [Oxidized NADPH---hemoprotein reductase] + H2O (R01463, EC 1.14.14.23). Catalysed by cholesterol 7alpha-monooxygenase: 110541406.
2) 7alpha-Hydroxycholesterol => 7alpha-Hydroxycholest-4-en-3-one. 7alpha-Hydroxycholesterol + NAD+ <=> 7alpha-Hydroxycholest-4-en-3-one + NADH + H+ (R04263, EC 1.1.1.181). Catalysed by cholest-5-ene-3beta,7alpha-diol 3beta-dehydrogenase: Hsd3b7 (110559773).
3) 7alpha-Hydroxycholest-4-en-3-one => 4-Cholesten-7alpha,12alpha-diol-3-one. 7alpha-Hydroxycholest-4-en-3-one + [Reduced NADPH---hemoprotein reductase] + Oxygen <=> 4-Cholesten-7alpha,12alpha-diol-3-one + [Oxidized NADPH---hemoprotein reductase] + H2O (R04826, EC 1.14.14.139). Catalysed by sterol 12-alpha-hydroxylase: 110554660.
4) 4-Cholesten-7alpha,12alpha-diol-3-one => 7alpha,12alpha-Dihydroxy-5beta-cholestan-3-one. 7alpha,12alpha-Dihydroxy-5beta-cholestan-3-one + NADP+ <=> 4-Cholesten-7alpha,12alpha-diol-3-one + NADPH + H+ (R04823, EC 1.3.1.3). Catalysed by 3-oxo-5-beta-steroid 4-dehydrogenase: Akr1d1 (110549234).
5) 7alpha,12alpha-Dihydroxy-5beta-cholestan-3-one => 3alpha,7alpha,12alpha-Trihydroxy-5beta-cholestane. Reaction R04824 or R04825. No gene is listed for this step.
6) 3alpha,7alpha,12alpha-Trihydroxy-5beta-cholestane => 3alpha,7alpha,12alpha,26-Tetrahydroxy-5beta-cholestane. 3alpha,7alpha,12alpha-Trihydroxy-5beta-cholestane + Oxygen + 2 H+ + 2 Reduced adrenal ferredoxin <=> 3alpha,7alpha,12alpha,26-Tetrahydroxy-5beta-cholestane + H2O + 2 Oxidized adrenal ferredoxin (R04807, EC 1.14.15.15). Catalysed by cholestanetriol 26-monooxygenase: 110566769.
7) 3alpha,7alpha,12alpha,26-Tetrahydroxy-5beta-cholestane <=> 3alpha,7alpha,12alpha-Trihydroxy-5beta-cholestan-26-al (R08759, EC 1.14.15.15). Catalysed by cholestanetriol 26-monooxygenase: 110566769.
8) 3alpha,7alpha,12alpha-Trihydroxy-5beta-cholestan-26-al => 3alpha,7alpha,12alpha-Trihydroxy-5beta-cholestanoate. 3alpha,7alpha,12alpha-Trihydroxy-5beta-cholestan-26-al + Oxygen + 2 H+ + 2 Reduced adrenal ferredoxin <=> 3alpha,7alpha,12alpha-Trihydroxy-5beta-cholestanoate + H2O + 2 Oxidized adrenal ferredoxin (R08761, EC 1.14.15.15). Catalysed by cholestanetriol 26-monooxygenase: 110566769.
9) 3alpha,7alpha,12alpha-Trihydroxy-5beta-cholestanoate => (25R)-3alpha,7alpha,12alpha-Trihydroxy-5beta-cholestan-26-oyl-CoA. 3alpha,7alpha,12alpha-Trihydroxy-5beta-cholestanoate + ATP + CoA <=> (25R)-3alpha,7alpha,12alpha-Trihydroxy-5beta-cholestan-26-oyl-CoA + AMP + Diphosphate (R08733, EC 6.2.1.7). Catalysed by solute carrier family 27 (fatty acid transporter), member 5: Slc27a5.
10) (25R)-3alpha,7alpha,12alpha-Trihydroxy-5beta-cholestan-26-oyl-CoA <=> (25S)-3alpha,7alpha,12alpha-Trihydroxy-5beta-cholestan-26-oyl-CoA (R08734, EC 5.1.99.4). Catalysed by alpha-methylacyl-CoA racemase: Amacr (110560440).
11) (25S)-3alpha,7alpha,12alpha-Trihydroxy-5beta-cholestan-26-oyl-CoA => (24E)-3alpha,7alpha,12alpha-Trihydroxy-5beta-cholest-24-enoyl-CoA. Reaction R08735 (Acox2), as in step 1 of module M00862.
12) (24E)-3alpha,7alpha,12alpha-Trihydroxy-5beta-cholest-24-enoyl-CoA => (24R,25R)-3alpha,7alpha,12alpha,24-Tetrahydroxy-5beta-cholestanoyl-CoA. Reaction R04813 (Hsd17b4), as in step 2 of module M00862.
13) (24R,25R)-3alpha,7alpha,12alpha,24-Tetrahydroxy-5beta-cholestanoyl-CoA => 3alpha,7alpha,12alpha-Trihydroxy-5beta-24-oxocholestanoyl-CoA. Reaction R04812 (Hsd17b4), as in step 3 of module M00862.
14) 3alpha,7alpha,12alpha-Trihydroxy-5beta-24-oxocholestanoyl-CoA => Choloyl-CoA. Reaction R03719 (Scp2), as in step 4 of module M00862.
15) Choloyl-CoA => Cholic acid. Choloyl-CoA + H2O <=> Cholic acid + CoA (R07296, EC 3.1.2.27). Catalysed by bile acid-CoA:amino acid N-acyltransferase: 110557337, 110557338; acyl-CoA thioesterase 8: Acot8 (110549372).
16) From the product of step 2: 7alpha-Hydroxycholest-4-en-3-one => 7alpha-Hydroxy-5beta-cholestan-3-one. 7alpha-Hydroxy-5beta-cholestan-3-one + NADP+ <=> 7alpha-Hydroxycholest-4-en-3-one + NADPH + H+ (R04817, EC 1.3.1.3). Catalysed by 3-oxo-5-beta-steroid 4-dehydrogenase: Akr1d1.
17) 7alpha-Hydroxy-5beta-cholestan-3-one => 3alpha,7alpha-Dihydroxy-5beta-cholestane. Reaction R04818 or R04819. No gene is listed for this step.
18) 3alpha,7alpha-Dihydroxy-5beta-cholestane => 3alpha,7alpha,26-Trihydroxy-5beta-cholestane. 3alpha,7alpha-Dihydroxy-5beta-cholestane + Oxygen + 2 H+ + 2 Reduced adrenal ferredoxin <=> 3alpha,7alpha,26-Trihydroxy-5beta-cholestane + H2O + 2 Oxidized adrenal ferredoxin (R04806, EC 1.14.15.15). Catalysed by cholestanetriol 26-monooxygenase: 110566769.
19) 3alpha,7alpha,26-Trihydroxy-5beta-cholestane <=> 3alpha,7alpha-Dihydroxy-5beta-cholestan-26-al (R08758, EC 1.14.15.15). Catalysed by cholestanetriol 26-monooxygenase: 110566769.
20) 3alpha,7alpha-Dihydroxy-5beta-cholestan-26-al => 3alpha,7alpha-Dihydroxy-5beta-cholestanate. 3alpha,7alpha-Dihydroxy-5beta-cholestan-26-al + Oxygen + 2 H+ + 2 Reduced adrenal ferredoxin <=> 3alpha,7alpha-Dihydroxy-5beta-cholestanate + H2O + 2 Oxidized adrenal ferredoxin (R08760, EC 1.14.15.15). Catalysed by cholestanetriol 26-monooxygenase: 110566769.
21) 3alpha,7alpha-Dihydroxy-5beta-cholestanate => (25R)-3alpha,7alpha-Dihydroxy-5beta-cholestanoyl-CoA. 3alpha,7alpha-Dihydroxy-5beta-cholestanate + ATP + CoA <=> (25R)-3alpha,7alpha-Dihydroxy-5beta-cholestanoyl-CoA + AMP + Diphosphate (R08738, EC 6.2.1.7). Catalysed by solute carrier family 27 (fatty acid transporter), member 5: Slc27a5.
22) (25R)-3alpha,7alpha-Dihydroxy-5beta-cholestanoyl-CoA <=> (25S)-3alpha,7alpha-Dihydroxy-5beta-cholestanoyl-CoA (R08739, EC 5.1.99.4). Catalysed by alpha-methylacyl-CoA racemase: Amacr.
23) (25S)-3alpha,7alpha-Dihydroxy-5beta-cholestanoyl-CoA => (24E)-3alpha,7alpha-Dihydroxy-5beta-cholest-24-enoyl-CoA. Reaction R08740 (Acox2), as in step 5 of module M00862.
24) (24E)-3alpha,7alpha-Dihydroxy-5beta-cholest-24-enoyl-CoA => (24R,25R)-3alpha,7alpha,24-Trihydroxy-5beta-cholestanoyl-CoA. Reaction R04809 (Hsd17b4), as in step 6 of module M00862.
25) (24R,25R)-3alpha,7alpha,24-Trihydroxy-5beta-cholestanoyl-CoA => 3alpha,7alpha-Dihydroxy-5beta-24-oxocholestanoyl-CoA. Reaction R04810 (Hsd17b4), as in step 7 of module M00862.
26) 3alpha,7alpha-Dihydroxy-5beta-24-oxocholestanoyl-CoA => Chenodeoxycholoyl-CoA. Reaction R04811 (Scp2), as in step 8 of module M00862.
27) Chenodeoxycholoyl-CoA => Chenodeoxycholate. Chenodeoxycholate + CoA <=> Chenodeoxycholoyl-CoA + H2O (R03974, EC 3.1.2.27). Catalysed by bile acid-CoA:amino acid N-acyltransferase: 110557337, 110557338; acyl-CoA thioesterase 8: Acot8.

Further reactions:
- Cholesterol => Cerebrosterol. Cholesterol + [Reduced NADPH---hemoprotein reductase] + Oxygen <=> Cerebrosterol + [Oxidized NADPH---hemoprotein reductase] + H2O (R07207, EC 1.14.14.25). Catalysed by cholesterol 24-hydroxylase: 110566352.
- Cerebrosterol => (24S)-Cholest-5-ene-3beta,7alpha,24-triol. Cerebrosterol + [Reduced NADPH---hemoprotein reductase] + Oxygen <=> (24S)-Cholest-5-ene-3beta,7alpha,24-triol + [Oxidized NADPH---hemoprotein reductase] + H2O (R07208, EC 1.14.14.26). Catalysed by 24-hydroxycholesterol 7alpha-hydroxylase: 110552112.
- (24S)-Cholest-5-ene-3beta,7alpha,24-triol => 7alpha,24-Dihydroxy-4-cholesten-3-one. (24S)-Cholest-5-ene-3beta,7alpha,24-triol + NAD+ <=> 7alpha,24-Dihydroxy-4-cholesten-3-one + NADH + H+ (R08721, EC 1.1.1.181). Catalysed by cholest-5-ene-3beta,7alpha-diol 3beta-dehydrogenase: Hsd3b7.
- Cholesterol => 25-Hydroxycholesterol. Cholesterol + Reduced acceptor + Oxygen <=> 25-Hydroxycholesterol + Acceptor + H2O (R07218, EC 1.14.99.38). Catalysed by cholesterol 25-hydroxylase: Ch25h (110565101).
- 25-Hydroxycholesterol => Cholest-5-ene-3beta,7alpha,25-triol. 25-Hydroxycholesterol + [Reduced NADPH---hemoprotein reductase] + Oxygen <=> Cholest-5-ene-3beta,7alpha,25-triol + [Oxidized NADPH---hemoprotein reductase] + H2O (R07209, EC 1.14.14.29). Catalysed by 25/26-hydroxycholesterol 7alpha-hydroxylase: 110543711.
- Cholest-5-ene-3beta,7alpha,25-triol => 7alpha,25-Dihydroxy-4-cholesten-3-one. Cholest-5-ene-3beta,7alpha,25-triol + NAD+ <=> 7alpha,25-Dihydroxy-4-cholesten-3-one + NADH + H+ (R08723, EC 1.1.1.181). Catalysed by cholest-5-ene-3beta,7alpha-diol 3beta-dehydrogenase: Hsd3b7.
- Cholesterol => Cholest-5-ene-3beta,26-diol. Cholesterol + Oxygen + 2 H+ + 2 Reduced adrenal ferredoxin <=> Cholest-5-ene-3beta,26-diol + H2O + 2 Oxidized adrenal ferredoxin (R08505, EC 1.14.15.15). Catalysed by cholestanetriol 26-monooxygenase: 110566769.
- Cholest-5-ene-3beta,26-diol => 7alpha,27-Dihydroxycholesterol. Cholest-5-ene-3beta,26-diol + [Reduced NADPH---hemoprotein reductase] + Oxygen <=> 7alpha,27-Dihydroxycholesterol + [Oxidized NADPH---hemoprotein reductase] + H2O (R07372, EC 1.14.14.23, 1.14.14.29). Catalysed by cholesterol 7alpha-monooxygenase: 110541406; 25/26-hydroxycholesterol 7alpha-hydroxylase: 110543711.
- 7alpha,27-Dihydroxycholesterol => 7alpha,26-Dihydroxy-4-cholesten-3-one. 7alpha,27-Dihydroxycholesterol + NAD+ <=> 7alpha,26-Dihydroxy-4-cholesten-3-one + NADH + H+ (R08724, EC 1.1.1.181). Catalysed by cholest-5-ene-3beta,7alpha-diol 3beta-dehydrogenase: Hsd3b7.
- 3beta-Hydroxy-5-cholestenoate => 3beta,7alpha-Dihydroxy-5-cholestenoate. 3beta-Hydroxy-5-cholestenoate + Oxygen + NADPH + H+ <=> 3beta,7alpha-Dihydroxy-5-cholestenoate + NADP+ + H2O (R08727, EC 1.14.14.29). Catalysed by 25/26-hydroxycholesterol 7alpha-hydroxylase: 110543711.
- 3beta,7alpha-Dihydroxy-5-cholestenoate => 7alpha-Hydroxy-3-oxo-4-cholestenoate. 3beta,7alpha-Dihydroxy-5-cholestenoate + NAD+ <=> 7alpha-Hydroxy-3-oxo-4-cholestenoate + NADH + H+ (R08728, EC 1.1.1.181). Catalysed by cholest-5-ene-3beta,7alpha-diol 3beta-dehydrogenase: Hsd3b7.
- 3alpha,7alpha-Dihydroxy-5beta-cholestane => 3alpha,7alpha,12alpha-Trihydroxy-5beta-cholestane. 3alpha,7alpha-Dihydroxy-5beta-cholestane + [Reduced NADPH---hemoprotein reductase] + Oxygen <=> 3alpha,7alpha,12alpha-Trihydroxy-5beta-cholestane + [Oxidized NADPH---hemoprotein reductase] + H2O (R07204, EC 1.14.14.139). Catalysed by sterol 12-alpha-hydroxylase: 110554660.
- Glycine + Chenodeoxycholoyl-CoA => Glycochenodeoxycholate. Chenodeoxycholoyl-CoA + Glycine <=> Glycochenodeoxycholate + CoA (R08744, EC 2.3.1.65). Catalysed by bile acid-CoA:amino acid N-acyltransferase: 110557337, 110557338.
- Chenodeoxycholate => Chenodeoxycholoyl-CoA. Chenodeoxycholoyl-CoA + AMP + Diphosphate <=> Chenodeoxycholate + CoA + ATP (R08743, EC 6.2.1.7). Catalysed by solute carrier family 27 (fatty acid transporter), member 5: Slc27a5.
- Taurine + Chenodeoxycholoyl-CoA => Taurochenodeoxycholate. Chenodeoxycholoyl-CoA + Taurine <=> Taurochenodeoxycholate + CoA (R08745, EC 2.3.1.65). Catalysed by bile acid-CoA:amino acid N-acyltransferase: 110557337, 110557338.

Compounds on the reference map, across all species:
Glycine; Cholesterol; Taurine; Cholic acid; 3alpha,7alpha,12alpha-Trihydroxy-5beta-cholestan-26-al; Choloyl-CoA; Glycocholate; Chenodeoxycholate; 7alpha-Hydroxycholesterol; 3alpha,7alpha-Dihydroxy-5beta-cholestanate; 3alpha,7alpha,12alpha-Trihydroxy-5beta-cholestanoate; Taurocholate; Chenodeoxycholoyl-CoA; 3alpha,7alpha,26-Trihydroxy-5beta-cholestane; 3alpha,7alpha-Dihydroxy-5beta-cholestan-26-al; 3alpha,7alpha,12alpha,26-Tetrahydroxy-5beta-cholestane; (24E)-3alpha,7alpha-Dihydroxy-5beta-cholest-24-enoyl-CoA; (24R,25R)-3alpha,7alpha,24-Trihydroxy-5beta-cholestanoyl-CoA; 3alpha,7alpha-Dihydroxy-5beta-24-oxocholestanoyl-CoA; 7alpha-Hydroxy-5beta-cholestan-3-one; 3alpha,7alpha-Dihydroxy-5beta-cholestane; 7alpha,12alpha-Dihydroxy-5beta-cholestan-3-one; 3alpha,7alpha,12alpha-Trihydroxy-5beta-cholestane; 7alpha-Hydroxycholest-4-en-3-one; (24E)-3alpha,7alpha,12alpha-Trihydroxy-5beta-cholest-24-enoyl-CoA; Taurochenodeoxycholate; Glycochenodeoxycholate; 3alpha,7alpha,12alpha-Trihydroxy-5beta-24-oxocholestanoyl-CoA; 5beta-Cyprinolsulfate; 7alpha,27-Dihydroxycholesterol; Cerebrosterol; (24S)-Cholest-5-ene-3beta,7alpha,24-triol; 25-Hydroxycholesterol; Cholest-5-ene-3beta,7alpha,25-triol; Cholest-5-ene-3beta,26-diol; (25R)-3alpha,7alpha,12alpha-Trihydroxy-5beta-cholestan-26-oyl-CoA; (24R,25R)-3alpha,7alpha,12alpha,24-Tetrahydroxy-5beta-cholestanoyl-CoA; 7alpha,24-Dihydroxy-4-cholesten-3-one; 7alpha,25-Dihydroxy-4-cholesten-3-one; 3beta-Hydroxy-5-cholestenoate; 3beta,7alpha-Dihydroxy-5-cholestenoate; 7alpha,26-Dihydroxy-4-cholesten-3-one; 7alpha-Hydroxy-3-oxo-4-cholestenoate; 4-Cholesten-7alpha,12alpha-diol-3-one; (25S)-3alpha,7alpha,12alpha-Trihydroxy-5beta-cholestan-26-oyl-CoA; (25R)-3alpha,7alpha-Dihydroxy-5beta-cholestanoyl-CoA; (25S)-3alpha,7alpha-Dihydroxy-5beta-cholestanoyl-CoA

Modules complete in this genome:
- Conjugated bile acid biosynthesis, cholate => taurocholate/glycocholate (M00106)
- beta-Oxidation, peroxisome, tri/dihydroxycholestanoyl-CoA => choloyl/chenodeoxycholoyl-CoA (M00862)

Related pathways:
- Steroid biosynthesis
